# Predicted complex DBP6-NOP8-RCF1-RSA3 and others
Organism: Saccharomyces cerevisiae S288C
Complex Portal accession: CPX-27581

Components:
- URB2 (Nucleolar pre-ribosomal-associated protein 2, UniProt P47108)
- DBP6 (ATP-dependent RNA helicase DBP6, UniProt P53734)
- RCF1 (Respiratory supercomplex factor 1, mitochondrial, UniProt Q03713)
- RSA3 (Ribosome assembly protein 3, UniProt Q05942)
- NOP8 (60S ribosome subunit biogenesis protein NOP8, UniProt Q08287)

Evidence: machine learning method evidence used in automatic assertion (ECO:0008004)